Organism: Salmo salar. Proteins placed by automatic annotation (unreviewed entries).

Sub-pathway: pyruvate from L-alanine
Step 1 of 1: alanine transaminase (EC 2.6.1.2). Genes: ALAT2 (B5X1C1), LOC106560421 (A0A1S3KJ74), gpt2 (A0A1S3KTQ8), alat2 (A0A1S3LYM8), LOC106579549 (A0A1S3NI14), LOC106587295 (A0A1S3PTK3), LOC106590406 (A0A1S3QA59), LOC106600424 (A0A1S3R4E6)
  L-alanine + 2-oxoglutarate = pyruvate + L-glutamate [RHEA:19453]

Not placed at a step:
Other members. Genes: alat2 (A0A1S2WZS5)

Pathway: L-alanine degradation via transaminase pathway (amino-acid degradation) in Salmo salar.
